A KEGG organism pathway
Organism: Roseomonas gilardii (Prokaryotes > Bacteria > Alphaproteobacteria > Roseomonas)
Projected from a reference pathway through KEGG orthologs, so not all of it need apply to this organism.

Reactions
- Malonyl-CoA + Acyl-carrier protein => Malonyl-[acyl-carrier protein]. Malonyl-CoA + Acyl-carrier protein <=> CoA + Malonyl-[acyl-carrier protein] (R01626, EC 2.3.1.39). Catalysed by [acyl-carrier-protein] S-malonyltransferase: RGI145_11270, RGI145_15645.
- Apo-[acyl-carrier protein] => Acyl-carrier protein. CoA + Apo-[acyl-carrier protein] <=> Adenosine 3',5'-bisphosphate + Acyl-carrier protein (R01625, EC 2.7.8.7). Catalysed by holo-[acyl-carrier protein] synthase: RGI145_08875.

Other genes on the map
- RGI145_11280: acyl carrier protein [K02078]
- RGI145_14405: hypothetical protein [K02078]
- RGI145_20105: hypothetical protein [K02078]
- RGI145_21335: acyl carrier protein [K02078]

Name of this pathway: Mycolic acid biosynthesis - Roseomonas gilardii
KEGG pathway rgi00074
Class: Metabolism > Lipid metabolism
